Organism: Photorhabdus laumondii sub laumondii TTO1, genome GCF_000196155.1 (Gammaproteobacteria); 17 of 23 orthologous groups of one pathway present.

- AroG1, 3-deoxy-D-arabino-heptulosonate 7-phosphate (DAHP) synthase (COG0722; EC 2.5.1.54): PLU_RS06260 (WP_041379978.1, 364 aa), PLU_RS07435 (WP_011145773.1, 350 aa), PLU_RS13035 (WP_011146852.1, 348 aa)
  D-erythrose 4-phosphate + phosphoenolpyruvate + H2O = 7-phospho-2-dehydro-3-deoxy-D-arabino-heptonate + phosphate
- AroB, 3-dehydroquinate synthetase (COG0337; EC 4.2.3.4): PLU_RS00440 (WP_011144495.1, 366 aa)
  7-phospho-2-dehydro-3-deoxy-D-arabino-heptonate = 3-dehydroquinate + phosphate
- AroQ, 3-dehydroquinate dehydratase (COG0757; EC 4.2.1.10): PLU_RS20155 (WP_011148196.1, 150 aa)
  3-dehydroquinate = 3-dehydroshikimate + H2O
- AroE, Shikimate 5-dehydrogenase (COG0169; EC 1.1.1.25): PLU_RS23230 (WP_011148761.1, 272 aa)
  shikimate + NADP(+) = 3-dehydroshikimate + NADPH + H(+)
- AroK, Shikimate kinase (COG0703; EC 2.7.1.71): PLU_RS00445 (WP_011144496.1, 173 aa), PLU_RS06150 (WP_011145570.1, 174 aa)
  shikimate + ATP = 3-phosphoshikimate + ADP + H(+)
- AroA, 5-enolpyruvylshikimate-3-phosphate synthase (COG0128; EC 2.5.1.19): PLU_RS08160 (WP_011145912.1, 428 aa), PLU_RS13730 (WP_011146988.1, 434 aa), PLU_RS13735 (WP_011146989.1, 451 aa)
  3-phosphoshikimate + phosphoenolpyruvate = 5-O-(1-carboxyvinyl)-3-phosphoshikimate + phosphate
- AroC, Chorismate synthase (COG0082; EC 4.2.3.5): PLU_RS15870 (WP_011147396.1, 361 aa)
  5-O-(1-carboxyvinyl)-3-phosphoshikimate = chorismate + phosphate
- PheA, Chorismate mutase (COG1605; EC 5.4.99.5): PLU_RS02815 (WP_011144952.1, 186 aa), PLU_RS06265 (WP_011145587.1, 373 aa), PLU_RS06275 (WP_011145589.1, 385 aa), PLU_RS17675 (WP_202926097.1, 113 aa)
  chorismate = prephenate
- PheA2, Prephenate dehydratase (COG0077; EC 4.2.1.51): PLU_RS06275 (WP_011145589.1, 385 aa), PLU_RS15140 (WP_011147260.1, 192 aa)
  prephenate + H(+) = 3-phenylpyruvate + CO2 + H2O
- TyrA, Prephenate dehydrogenase (COG0287; EC 1.3.1.12): PLU_RS06265 (WP_011145587.1, 373 aa), PLU_RS17665 (WP_011147741.1, 295 aa)
  prephenate + NAD(+) = 3-(4-hydroxyphenyl)pyruvate + CO2 + NADH
- TrpE, Anthranilate/para-aminobenzoate synthases component I (COG0147): PLU_RS11580 (WP_011146566.1, 977 aa), PLU_RS12215 (WP_011146686.1, 524 aa), PLU_RS13360 (WP_011146916.1, 456 aa), PLU_RS17670 (WP_011147742.1, 691 aa)
- PabA, Anthranilate/para-aminobenzoate synthase component II (glutamine amidotransferase) (COG0512): PLU_RS01910 (WP_011144780.1, 191 aa), PLU_RS12220 (WP_011146687.1, 192 aa), PLU_RS17670 (WP_011147742.1, 691 aa)
- TrpD, Anthranilate phosphoribosyltransferase glycosyltransferase domain (COG0547; EC 2.4.2.18): PLU_RS12225 (WP_011146688.1, 332 aa)
  N-(5-phospho-beta-D-ribosyl)anthranilate + diphosphate = 5-phospho-alpha-D-ribose 1-diphosphate + anthranilate
- TrpF, Phosphoribosylanthranilate isomerase (COG0135; EC 5.3.1.24): PLU_RS12230 (WP_011146689.1, 454 aa)
  N-(5-phospho-beta-D-ribosyl)anthranilate = 1-(2-carboxyphenylamino)-1-deoxy-D-ribulose 5-phosphate
- TrpC, Indole-3-glycerol phosphate synthase (COG0134; EC 4.1.1.48): PLU_RS12230 (WP_011146689.1, 454 aa)
  1-(2-carboxyphenylamino)-1-deoxy-D-ribulose 5-phosphate + H(+) = (1S,2R)-1-C-(indol-3-yl)glycerol 3-phosphate + CO2 + H2O
- TrpA, Tryptophan synthase alpha chain (COG0159; EC 4.2.1.20): PLU_RS12240 (WP_011146691.1, 268 aa)
  (1S,2R)-1-C-(indol-3-yl)glycerol 3-phosphate + L-serine = D-glyceraldehyde 3-phosphate + L-tryptophan + H2O
- TrpB, Tryptophan synthase beta chain (COG0133; EC 4.2.1.20): PLU_RS12235 (WP_011146690.1, 396 aa)
  (1S,2R)-1-C-(indol-3-yl)glycerol 3-phosphate + L-serine = D-glyceraldehyde 3-phosphate + L-tryptophan + H2O
Not found in this genome: AroGA (COG2876), AroG2 (COG3200), AroD (COG0710), AroK2 (COG1685), AroH (COG4401), TrpB2 (COG1350)

Pathway or system: Aromatic amino acid biosynthesis.
